Pathway: Cobalamin transport and metabolism - Bacillus albus
KEGG pathway balu04980
Organism: Bacillus albus (Prokaryotes > Bacteria > Bacilli > Bacillus)
Derived from the reference map by orthology, which does not show that the pathway is active here.
Class: Organismal Systems > Digestive system

## Interactions and regulation (reference wiring, genes placed by orthology)
- Key: -> activation, -| inhibition, => induced expression, =| repressed expression, --- binding, -+- dissociation, ..> indirect effect, -/- lost interaction, ... state change.
- QRY64_09805 [MMAB] -> Cob(II)alamin (binding/association)

## Genes
- QRY64_09805: cob(I)yrinic acid a,c-diamide adenosyltransferase [K00798; EC 2.5.1.17]
- metH (QRY64_24190): methionine synthase [K00548; EC 2.1.1.13]
